MapMan bin: Protein homeostasis > ubiquitin-proteasome system > membrane-associated protein degradation > ER-associated protein degradation (ERAD) > substrate processing > deglycosylating peptide:N-glycanase (PNG1)
Species: Glycine max
Database: MapMan bin assignment (MapMan store resource 533)
Identifier: 19.2.4.2.3.4
Parent bin: Protein homeostasis > ubiquitin-proteasome system > membrane-associated protein degradation > ER-associated protein degradation (ERAD) > substrate processing

Genes assigned to this bin (2):
- LOC100794435 (peptide-N(4)-(N-acetyl-beta-glucosaminyl)asparagine amidase)
- LOC100792131 (peptide-N(4)-(N-acetyl-beta-glucosaminyl)asparagine amidase)
